Entner-Doudoroff pathway in Steroidobacter agaridevorans

Class: Carbohydrate metabolism. Proteins placed by automatic annotation (unreviewed entries).

Member: phosphogluconate dehydratase (EC 4.2.1.12). Genes: edd (GCM10011487_29960, A0A829YEE2)
  6-phospho-D-gluconate = 2-dehydro-3-deoxy-6-phospho-D-gluconate + H2O [RHEA:17277]
